Archaeosine-tRNA biosynthesis in Thermococcus chitonophagus

Class: tRNA modification. Proteins placed by automatic annotation (unreviewed entries).

Member: tRNA-guanine(15) transglycosylase (EC 2.4.2.48). Genes: tgtA (A3L04_06695, A0A2Z2N5H3)
  guanosine(15) in tRNA + 7-cyano-7-carbaguanine = 7-cyano-7-carbaguanosine(15) in tRNA + guanine [RHEA:43164]
Other members. Genes: A3L04_01400 (A0A160VRQ9)
